KBase model GCF_000238995.1: Pentose phosphate pathway
Organism: Mycoplasma haemocanis str. Illinois
5 reactions and 1 gene.
The model file names no subsystems; reactions are grouped by the subsystem or pathway that their identifiers have in BiGG, VMH, KEGG or MetaCyc, so a group may be only a fragment of its pathway.

reaction | equation | compartment | EC | gene rule | PMID
rxn01200_c0: Sedoheptulose-7-phosphate:D-glyceraldehyde-3-phosphate glycolaldehyde transferase | Glyceraldehyde3-phosphate + Sedoheptulose7-phosphate → ribose-5-phosphate + D-Xylulose5-phosphate | cytosol | 2.2.1.1 | - | -
rxn00770_c0: ATP:D-ribose-5-phosphate diphosphotransferase | ATP + ribose-5-phosphate ⇌ AMP + H+ + PRPP | cytosol | 2.7.6.1 | MHC_RS00065 | -
rxn00778_c0: D-Ribose 1,5-phosphomutase | ribose-5-phosphate → Ribose 1-phosphate | cytosol | 5.4.2.2, 5.4.2.7 | - | -
rxn01116_c0: D-Ribulose-5-phosphate 3-epimerase | D-Xylulose5-phosphate → D-Ribulose5-phosphate | cytosol | 5.1.3.1 | - | -
rxn00777_c0: D-ribose-5-phosphate aldose-ketose-isomerase | D-Ribulose5-phosphate → ribose-5-phosphate | cytosol | 5.3.1.6 | - | -